Circadian rhythm - fly - Balaenoptera musculus (blue whale)
KEGG pathway bmus04711
Organism: Balaenoptera musculus (blue whale) (Eukaryotes > Animals > Mammals > Artiodactyla)
Projected from a reference pathway through KEGG orthologs, so not all of it need apply to this organism.
Class: Organismal Systems > Environmental adaptation

Interactions and regulation (reference wiring, genes placed by orthology)
  118901666 [CSNK1E] phosphorylates PER2.
  PER2 activates the complex of 118901666 [CSNK1E] + PER2.
  The complex of 118901666 [CSNK1E] + PER2 changes state to the complex of 118901666 [CSNK1E] + PER2.
  The complex of 118901666 [CSNK1E] + PER2 changes state to the complex of 118901666 [CSNK1E] + PER2.
  The complex of 118901666 [CSNK1E] + PER2 inhibits the complex of BMAL1 + CLOCK.
  The complex of BMAL1 + CLOCK induces expression of PER2 and HLF/118906280 [HLF].
  HLF/118906280 [HLF] induces expression of CLOCK and BMAL1.
  The complex of LSM12 + ATXN2/ATXN2L indirectly activates PER2.

Genes
  CLOCK (118895977): circadian locomoter output cycles protein kaput isoform X1 [K02223; EC 2.3.1.48]
  BMAL1 (118898845): aryl hydrocarbon receptor nuclear translocator-like protein 1 [K02296]
  PER2 (118898194): period circadian protein homolog 2 isoform X1 [K02633]
  GSK3B (118894954): glycogen synthase kinase-3 beta isoform X1 [K03083; EC 2.7.11.26]
  118901666: casein kinase I isoform X1 [K08960; EC 2.7.11.1]
  HLF (118886568): hepatic leukemia factor [K09057]
  118906280: hepatic leukemia factor [K09057]
  ATXN2 (118879981): ataxin-2 [K23625]
  ATXN2L (118881145): ataxin-2 [K23625]
  LSM12 (118886861): protein LSM12 [K23643]
